A KEGG organism pathway
Organism: Xanthomonas euroxanthea (Prokaryotes > Bacteria > other Gammaproteobacteria > Xanthomonas)
Projected from a reference pathway through KEGG orthologs, so not all of it need apply to this organism.
Only part of this genome's gene assignments is listed here.

Genes:
  rplA (XSP_000946): large subunit ribosomal protein L1 [K02863]
  rplJ (XSP_000947): large subunit ribosomal protein L10 [K02864]
  rplK (XSP_000945): large subunit ribosomal protein L11 [K02867]
  rplM (XSP_000491): large subunit ribosomal protein L13 [K02871]
  rplN (XSP_000966): large subunit ribosomal protein L14 [K02874]
  rplO (XSP_000975): large subunit ribosomal protein L15 [K02876]
  rplP (XSP_000963): large subunit ribosomal protein L16 [K02878]
  rplQ (XSP_000981): large subunit ribosomal protein L17 [K02879]
  rplR (XSP_000972): large subunit ribosomal protein L18 [K02881]
  rplS (XSP_001320): large subunit ribosomal protein L19 [K02884]
  rplB (XSP_000959): large subunit ribosomal protein L2 [K02886]
  rplT (XSP_002574): large subunit ribosomal protein L20 [K02887]
  rplU (XSP_001272): large subunit ribosomal protein L21 [K02888]
  rplV (XSP_000961): large subunit ribosomal protein L22 [K02890]
  rplW (XSP_000958): large subunit ribosomal protein L23 [K02892]
  rplX (XSP_000967): large subunit ribosomal protein L24 [K02895]
  XSP_000935: 50S ribosomal protein L25/general stress protein Ctc [K02897]
  rpmA (XSP_001273): large subunit ribosomal protein L27 [K02899]
  rpmB (XSP_003904): large subunit ribosomal protein L28 [K02902]
  rpmC (XSP_000964): large subunit ribosomal protein L29 [K02904]
  rplC (XSP_000956): large subunit ribosomal protein L3 [K02906]
  rpmD (XSP_000974): large subunit ribosomal protein L30 [K02907]
  rpmF (XSP_001134): large subunit ribosomal protein L32 [K02911]
  rpmG (XSP_003903): large subunit ribosomal protein L33 [K02913]
  rpmH (XSP_004118): large subunit ribosomal protein L34 [K02914]
  rpmI (XSP_002575): large subunit ribosomal protein L35 [K02916]
  rpmJ (XSP_002312): large subunit ribosomal protein L36 [K02919]
  rplD (XSP_000957): large subunit ribosomal protein L4 [K02926]
  rplE (XSP_000968): large subunit ribosomal protein L5 [K02931]
  rplF (XSP_000971): large subunit ribosomal protein L6 [K02933]
  rplL (XSP_000948): large subunit ribosomal protein L7/L12 [K02935]
  rplI (XSP_001682): large subunit ribosomal protein L9 [K02939]
  rpsA (XSP_002310): small subunit ribosomal protein S1 [K02945]
  rpsJ (XSP_000955): small subunit ribosomal protein S10 [K02946]
  rpsK (XSP_000978): small subunit ribosomal protein S11 [K02948]
  rpsL (XSP_000951): small subunit ribosomal protein S12 [K02950]
  rpsM (XSP_000977): small subunit ribosomal protein S13 [K02952]
  rpsN (XSP_000969): small subunit ribosomal protein S14 [K02954]
  rpsO (XSP_002618): small subunit ribosomal protein S15 [K02956]
  rpsP (XSP_001317): small subunit ribosomal protein S16 [K02959]
  rpsQ (XSP_000965): small subunit ribosomal protein S17 [K02961]
  rpsR (XSP_001681): small subunit ribosomal protein S18 [K02963]
  rpsS (XSP_000960): small subunit ribosomal protein S19 [K02965]
  rpsB (XSP_001455): small subunit ribosomal protein S2 [K02967]
  rpsT (XSP_001275): small subunit ribosomal protein S20 [K02968]
  rpsU (XSP_003674): small subunit ribosomal protein S21 [K02970]
  rpsC (XSP_000962): small subunit ribosomal protein S3 [K02982]
  rpsD (XSP_000979): small subunit ribosomal protein S4 [K02986]
  rpsE (XSP_000973): small subunit ribosomal protein S5 [K02988]
  rpsF (XSP_001680): small subunit ribosomal protein S6 [K02990]
  rpsG (XSP_000952): small subunit ribosomal protein S7 [K02992]
  rpsH (XSP_000970): small subunit ribosomal protein S8 [K02994]
  rpsI (XSP_000492): small subunit ribosomal protein S9 [K02996]

The pathway described above: Ribosome - Xanthomonas euroxanthea
KEGG pathway xeu03010
Class: Genetic Information Processing > Translation
